Glyoxylate and dicarboxylate metabolism - Imperialibacter sp. tig00000051
KEGG pathway imp00630
Organism: Imperialibacter sp. tig00000051 (Prokaryotes > Bacteria > Bacteroidota > Imperialibacter)
The steps and any description are KEGG's general ones. This genome's genes are matched to them by orthology.
Only part of this genome's gene assignments is listed here.
Class: Metabolism > Carbohydrate metabolism

## Glyoxylate cycle (module M00012, partly present)
1. Acetyl-CoA + Oxaloacetate <=> Citrate. Reaction R00351.
2. Citrate <=> cis-Aconitate. Citrate <=> cis-Aconitate + H2O (R01325, EC 4.2.1.3). Catalysed by aconitate hydratase A / 2-methylisocitrate dehydratase: acnA (ACMVP2_28600).
3. cis-Aconitate <=> Isocitrate. Isocitrate <=> cis-Aconitate + H2O (R01900, EC 4.2.1.3). Catalysed by aconitate hydratase A / 2-methylisocitrate dehydratase: acnA.
4. Isocitrate => Glyoxylate. Reaction R00479.
5. Acetyl-CoA + Glyoxylate <=> (S)-Malate. (S)-Malate + CoA <=> Acetyl-CoA + H2O + Glyoxylate (R00472, EC 2.3.3.9). Catalysed by malate synthase: aceB (ACMVP2_04900).
6. (S)-Malate <=> Oxaloacetate. (S)-Malate + NAD+ <=> Oxaloacetate + NADH + H+ (R00342, EC 1.1.1.37). Catalysed by malate dehydrogenase: mdh (ACMVP2_00400).

## Further reactions
- Acetyl-CoA => Acetoacetyl-CoA. 2 Acetyl-CoA <=> CoA + Acetoacetyl-CoA (R00238, EC 2.3.1.9). Catalysed by acetyl-CoA C-acetyltransferase: ACMVP2_22520.
- Glycine => L-Serine. 5,10-Methylenetetrahydrofolate + Glycine + H2O <=> Tetrahydrofolate + L-Serine (R00945, EC 2.1.2.1). Catalysed by glycine hydroxymethyltransferase: glyA (ACMVP2_10210).
- Hydroxypyruvate => D-Glycerate. D-Glycerate + NAD+ <=> Hydroxypyruvate + NADH + H+ (R01388, EC 1.1.1.29). Catalysed by glycerate dehydrogenase: ACMVP2_14980.
- Glycine => Ammonia. Glycine + Tetrahydrofolate + NAD+ <=> 5,10-Methylenetetrahydrofolate + Ammonia + CO2 + NADH + H+ (R01221, EC 1.4.1.27). Catalysed by glycine cleavage system P protein (glycine dehydrogenase): gcvP (ACMVP2_10980); dihydrolipoyl dehydrogenase: ACMVP2_19335; glycine cleavage system T protein (aminomethyltransferase): gcvT (ACMVP2_04780); glycine cleavage system H protein: gcvH (ACMVP2_07295).
- Glycolate <=> Glyoxylate. Glycolate + NAD+ <=> Glyoxylate + NADH + H+ (R00717, EC 1.1.1.29). Catalysed by glycerate dehydrogenase: ACMVP2_14980.
- D-Glycerate => 2-Phospho-D-glycerate. D-Glycerate + ATP <=> 2-Phospho-D-glycerate + ADP (R08572, EC 2.7.1.165). Catalysed by glycerate 2-kinase: ACMVP2_03055.
- Acetate => Acetyl-CoA. ATP + Acetate + CoA <=> AMP + Diphosphate + Acetyl-CoA (R00235, EC 6.2.1.1). Catalysed by acetyl-CoA synthetase: acs (ACMVP2_13180).

## Modules complete in this genome
- Glycine cleavage system (M00621)
